Organism: Chenopodium quinoa
Source: MapMan bin assignment (PLAZA 5.0)

Genes assigned to this bin (2):
- LOC110683800 (ribosomal protein S2, mitochondrial-like)
- LOC110710332 (ribosomal protein S2, mitochondrial-like)

MapMan bin: Protein biosynthesis > organelle machinery > mitochondrial ribosome > small ribosomal subunit proteome > component mtRPS2
Identifier: 17.7.1.2.1
Parent bin: Protein biosynthesis > organelle machinery > mitochondrial ribosome > small ribosomal subunit proteome
